One subsystem of EMBL GEMs Joostella marina DSM 19592, a genome-scale metabolic model of Joostella marina DSM 19592: 4 reactions and 1 gene.
The model file names no subsystems; reactions are grouped by the subsystem or pathway that their identifiers have in BiGG, VMH, KEGG or MetaCyc, so a group may be only a fragment of its pathway.

- 3-Dehydroshikimate => H2O + 3,4-Dihydroxybenzoate in the cytosol. Dehydroshikimate dehydratase (EC 4.2.1.118), no gene assigned.
- O2 + 3,4-Dihydroxybenzoate => 2 H+ + Cis,cis-Butadiene-1,2,4-tricarboxylate in the cytosol. Protocatechuate 3 4 dioxygenase (EC 1.13.11.3), no gene assigned.
- H+ + Cis,cis-Butadiene-1,2,4-tricarboxylate => 4-Carboxymuconolactone in the cytosol. MUCCY kt (EC 5.5.1.2), no gene assigned.
- H2O + 5-Oxo-4,5-dihydrofuran-2-acetate => H+ + 3-Oxoadipate in the cytosol. 3-oxoadipate enol-lactone hydrolase (EC 3.1.1.24), encoded by WP_008611618.1.

Subsystem: Aromatic Compounds Degradation, B Ketoadipate pathway